IMP biosynthesis via de novo pathway in Propionivibrio dicarboxylicus

Class: Purine metabolism. Proteins placed by automatic annotation (unreviewed entries).

Sub-pathway: IMP from 5-formamido-1-(5-phospho-D-ribosyl)imidazole-4-carboxamide
Step 1 of 1: IMP cyclohydrolase (EC 3.5.4.10); phosphoribosylaminoimidazolecarboxamide formyltransferase (EC 2.1.2.3). Genes: purH (SAMN05660652_03821, A0A1G8MEF5)
  IMP + H2O = 5-formamido-1-(5-phospho-D-ribosyl)imidazole-4-carboxamide [RHEA:18445]
  (6R)-10-formyltetrahydrofolate + 5-amino-1-(5-phospho-beta-D-ribosyl)imidazole-4-carboxamide = 5-formamido-1-(5-phospho-D-ribosyl)imidazole-4-carboxamide + (6S)-5,6,7,8-tetrahydrofolate [RHEA:22192]

Sub-pathway: N(1)-(5-phospho-D-ribosyl)glycinamide from 5-phospho-alpha-D-ribose 1-diphosphate
Step 1 of 2: amidophosphoribosyltransferase (EC 2.4.2.14). Genes: purF (SAMN05660652_02043, A0A1G8E6A6)
  5-phospho-beta-D-ribosylamine + L-glutamate + diphosphate = 5-phospho-alpha-D-ribose 1-diphosphate + L-glutamine + H2O [RHEA:14905]
Step 2 of 2: phosphoribosylamine--glycine ligase (EC 6.3.4.13). Genes: purD (SAMN05660652_03822, A0A1G8MF10)
  5-phospho-beta-D-ribosylamine + glycine + ATP = N(1)-(5-phospho-beta-D-ribosyl)glycinamide + ADP + phosphate + H(+) [RHEA:17453]

Sub-pathway: N(2)-formyl-N(1)-(5-phospho-D-ribosyl)glycinamide from N(1)-(5-phospho-D-ribosyl)glycinamide (10-formyl THF route)
Step 1 of 1: phosphoribosylglycinamide formyltransferase 1 (EC 2.1.2.2). Genes: purN (SAMN05660652_02820, A0A1G8HJN1)
  N(1)-(5-phospho-beta-D-ribosyl)glycinamide + (6R)-10-formyltetrahydrofolate = N(2)-formyl-N(1)-(5-phospho-beta-D-ribosyl)glycinamide + (6S)-5,6,7,8-tetrahydrofolate + H(+) [RHEA:15053]

Sub-pathway: N(2)-formyl-N(1)-(5-phospho-D-ribosyl)glycinamide from N(1)-(5-phospho-D-ribosyl)glycinamide (formate route)
Step 1 of 1: phosphoribosylglycinamide formyltransferase 2 (EC 6.3.1.21). Genes: purT (SAMN05660652_00520, A0A1G7WHZ2)
  N(1)-(5-phospho-beta-D-ribosyl)glycinamide + formate + ATP = N(2)-formyl-N(1)-(5-phospho-beta-D-ribosyl)glycinamide + ADP + phosphate + H(+) [RHEA:24829]

Sub-pathway: 5-amino-1-(5-phospho-D-ribosyl)imidazole from N(2)-formyl-N(1)-(5-phospho-D-ribosyl)glycinamide
Step 1 of 2: phosphoribosylformylglycinamidine synthase (EC 6.3.5.3). Genes: purL (SAMN05660652_02032, A0A1G8E598)
  N(2)-formyl-N(1)-(5-phospho-beta-D-ribosyl)glycinamide + L-glutamine + ATP + H2O = 2-formamido-N(1)-(5-O-phospho-beta-D-ribosyl)acetamidine + L-glutamate + ADP + phosphate + H(+) [RHEA:17129]
Step 2 of 2: phosphoribosylformylglycinamidine cyclo-ligase (EC 6.3.3.1). Genes: purM (SAMN05660652_03788, A0A1G8M855)
  2-formamido-N(1)-(5-O-phospho-beta-D-ribosyl)acetamidine + ATP = 5-amino-1-(5-phospho-beta-D-ribosyl)imidazole + ADP + phosphate + H(+) [RHEA:23032]

Sub-pathway: 5-amino-1-(5-phospho-D-ribosyl)imidazole-4-carboxylate from 5-amino-1-(5-phospho-D-ribosyl)imidazole (N5-CAIR route)
Step 2 of 2: 5-(carboxyamino)imidazole ribonucleotide mutase (EC 5.4.99.18). Genes: purE (SAMN05660652_04031, A0A1G8ND31)
  5-carboxyamino-1-(5-phospho-D-ribosyl)imidazole + H(+) = 5-amino-1-(5-phospho-D-ribosyl)imidazole-4-carboxylate [RHEA:13193]

Sub-pathway: 5-amino-1-(5-phospho-D-ribosyl)imidazole-4-carboxamide from 5-amino-1-(5-phospho-D-ribosyl)imidazole-4-carboxylate
Step 1 of 2: phosphoribosylaminoimidazolesuccinocarboxamide synthase (EC 6.3.2.6). Genes: purC (SAMN05660652_02278, A0A1G8FBV9)
  5-amino-1-(5-phospho-D-ribosyl)imidazole-4-carboxylate + L-aspartate + ATP = (2S)-2-[5-amino-1-(5-phospho-beta-D-ribosyl)imidazole-4-carboxamido]succinate + ADP + phosphate + 2 H(+) [RHEA:22628]
Step 2 of 2: adenylosuccinate lyase (EC 4.3.2.2). Genes: SAMN05660652_01560 (A0A1G8BP80)
  N(6)-(1,2-dicarboxyethyl)-AMP = fumarate + AMP [RHEA:16853]
  (2S)-2-[5-amino-1-(5-phospho-beta-D-ribosyl)imidazole-4-carboxamido]succinate = 5-amino-1-(5-phospho-beta-D-ribosyl)imidazole-4-carboxamide + fumarate [RHEA:23920]

Sub-pathway: formate from 10-formyl-5,6,7,8-tetrahydrofolate
Step 1 of 1: formyltetrahydrofolate deformylase (EC 3.5.1.10). Genes: purU (SAMN05660652_00320, A0A1G7VXP6)
  (6R)-10-formyltetrahydrofolate + H2O = (6S)-5,6,7,8-tetrahydrofolate + formate + H(+) [RHEA:19833]
